One carbon pool by folate - Treponema phagedenis
KEGG pathway tphg00670
Organism: Treponema phagedenis (Prokaryotes > Bacteria > Spirochaetota > Treponema)
Derived from the reference map by orthology, which does not show that the pathway is active here.
Class: Metabolism > Metabolism of cofactors and vitamins

C1-unit interconversion, prokaryotes (module M00140, complete in this genome):
1. Tetrahydrofolate <=> 5,10-Methylenetetrahydrofolate. 5,10-Methylenetetrahydrofolate + Glycine + H2O <=> Tetrahydrofolate + L-Serine (R00945, EC 2.1.2.1). Catalysed by glycine hydroxymethyltransferase: FUT81_05845.
2. 5,10-Methylenetetrahydrofolate <=> 5,10-Methenyltetrahydrofolate. 5,10-Methylenetetrahydrofolate + NADP+ <=> 5,10-Methenyltetrahydrofolate + NADPH (R01220, EC 1.5.1.5). Catalysed by methylenetetrahydrofolate dehydrogenase (NADP+) / methenyltetrahydrofolate cyclohydrolase: FUT81_14920.
3. 5,10-Methenyltetrahydrofolate <=> 10-Formyltetrahydrofolate. 5,10-Methenyltetrahydrofolate + H2O <=> 10-Formyltetrahydrofolate + H+ (R01655, EC 3.5.4.9). Catalysed by methylenetetrahydrofolate dehydrogenase (NADP+) / methenyltetrahydrofolate cyclohydrolase: FUT81_14920; methenyltetrahydrofolate cyclohydrolase: FUT81_11915.
4. 10-Formyltetrahydrofolate <=> Tetrahydrofolate. Tetrahydrofolate + Formate + ATP <=> ADP + Orthophosphate + 10-Formyltetrahydrofolate (R00943, EC 6.3.4.3). Catalysed by formate--tetrahydrofolate ligase: FUT81_11920.

Further reactions:
- L-Methionine => S-Adenosyl-L-methionine. Orthophosphate + Diphosphate + S-Adenosyl-L-methionine <=> ATP + L-Methionine + H2O (R00177, EC 2.5.1.6). Catalysed by S-adenosylmethionine synthetase: metK (FUT81_03870).
- Dihydrofolate <=> Tetrahydrofolate. Tetrahydrofolate + NAD+ <=> Dihydrofolate + NADH + H+ (R00936, EC 1.5.1.3). Catalysed by dihydrofolate reductase: FUT81_05625.
- Dihydrofolate <=> Tetrahydrofolate. Tetrahydrofolate + NADP+ <=> Dihydrofolate + NADPH + H+ (R00939, EC 1.5.1.3). Catalysed by dihydrofolate reductase: FUT81_05625.
- 5,10-Methylenetetrahydrofolate <=> Tetrahydrofolate. 5,10-Methylenetetrahydrofolate + dUMP + NADPH + H+ <=> Tetrahydrofolate + dTMP + NADP+ (R06613, EC 2.1.1.148). Catalysed by thymidylate synthase (FAD): FUT81_01615.
- Folinic acid => 5,10-Methenyltetrahydrofolate. ATP + Folinic acid + H+ <=> ADP + Orthophosphate + 5,10-Methenyltetrahydrofolate (R02301, EC 6.3.3.2). Catalysed by glutamate formiminotransferase / 5-formyltetrahydrofolate cyclo-ligase: ftcD (FUT81_11925); 5-formyltetrahydrofolate cyclo-ligase: FUT81_06625.
- 5-Formiminotetrahydrofolate <=> Tetrahydrofolate. 5-Formiminotetrahydrofolate + L-Glutamate <=> Tetrahydrofolate + N-Formimino-L-glutamate (R02287, EC 2.1.2.5). Catalysed by glutamate formiminotransferase / 5-formyltetrahydrofolate cyclo-ligase: ftcD.
- 5,10-Methenyltetrahydrofolate => Tetrahydrofolate. 5'-Phosphoribosylglycinamide + 5,10-Methenyltetrahydrofolate + H2O <=> 5'-Phosphoribosyl-N-formylglycinamide + Tetrahydrofolate (R04326, EC 2.1.2.2). Catalysed by phosphoribosylglycinamide formyltransferase 1: FUT81_14710.
- Folinic acid => Tetrahydrofolate. Folinic acid + L-Glutamate <=> Tetrahydrofolate + N-Formyl-L-glutamate (R03189, EC 2.1.2.5). Catalysed by glutamate formiminotransferase / 5-formyltetrahydrofolate cyclo-ligase: ftcD.
- 10-Formyltetrahydrofolate <=> Tetrahydrofolate. 10-Formyltetrahydrofolate + 5'-Phosphoribosylglycinamide <=> Tetrahydrofolate + 5'-Phosphoribosyl-N-formylglycinamide (R04325, EC 2.1.2.2). Catalysed by phosphoribosylglycinamide formyltransferase 1: FUT81_14710.
- 10-Formyltetrahydrofolate <=> Tetrahydrofolate. 10-Formyltetrahydrofolate + 1-(5'-Phosphoribosyl)-5-amino-4-imidazolecarboxamide <=> Tetrahydrofolate + 1-(5'-Phosphoribosyl)-5-formamido-4-imidazolecarboxamide (R04560, EC 2.1.2.3). Catalysed by phosphoribosylaminoimidazolecarboxamide formyltransferase / IMP cyclohydrolase: purH (FUT81_02165).
- Folate => Tetrahydrofolate. Tetrahydrofolate + 2 NAD+ <=> Folate + 2 NADH + 2 H+ (R00937, EC 1.5.1.3). Catalysed by dihydrofolate reductase: FUT81_05625.
- Folate => Tetrahydrofolate. Tetrahydrofolate + 2 NADP+ <=> Folate + 2 NADPH + 2 H+ (R00940, EC 1.5.1.3). Catalysed by dihydrofolate reductase: FUT81_05625.
- Folate <=> Dihydrofolate. Dihydrofolate + NAD+ <=> Folate + NADH + H+ (R02235, EC 1.5.1.3). Catalysed by dihydrofolate reductase: FUT81_05625.
- Folate <=> Dihydrofolate. Dihydrofolate + NADP+ <=> Folate + NADPH + H+ (R02236, EC 1.5.1.3). Catalysed by dihydrofolate reductase: FUT81_05625.

Modules complete in this genome:
- C1-unit interconversion, prokaryotes (M00140)
